# Coenzyme metabolism > iron-sulfur cluster assembly machinery > plastidial SUF system > assembly phase > SUF-BCD scaffold complex > component SUF-B

Organism: Oryza sativa Kitaake
Source: MapMan bin assignment (PLAZA 5.0)

Genes assigned to this bin (1):
- OsKitaake01g387300

Identifier: 7.11.1.1.1.1
Parent bin: Coenzyme metabolism > iron-sulfur cluster assembly machinery > plastidial SUF system > assembly phase > SUF-BCD scaffold complex
